L-isoleucine biosynthesis in Algoriphagus yeomjeoni

Class: Amino-acid biosynthesis. Proteins placed by automatic annotation (unreviewed entries).

Sub-pathway: L-isoleucine from 2-oxobutanoate
Step 1 of 4: acetolactate synthase (EC 2.2.1.6). Genes: LV83_03219 (A0A327P5Y2), LV83_03220 (A0A327P7P6)
  2 pyruvate + H(+) = (2S)-2-acetolactate + CO2 [RHEA:25249]
Step 3 of 4: dihydroxy-acid dehydratase (EC 4.2.1.9). Genes: ilvD (LV83_03218, A0A327P852)
  (2R,3R)-2,3-dihydroxy-3-methylpentanoate = (S)-3-methyl-2-oxopentanoate + H2O [RHEA:27694]
  (2R)-2,3-dihydroxy-3-methylbutanoate = 3-methyl-2-oxobutanoate + H2O [RHEA:24809]
Step 4 of 4: branched-chain-amino-acid transaminase (EC 2.6.1.42). Genes: LV83_03758 (A0A327NY09)
  L-valine + 2-oxoglutarate = 3-methyl-2-oxobutanoate + L-glutamate [RHEA:24813]
  L-leucine + 2-oxoglutarate = 4-methyl-2-oxopentanoate + L-glutamate [RHEA:18321]
  L-isoleucine + 2-oxoglutarate = (S)-3-methyl-2-oxopentanoate + L-glutamate [RHEA:24801]

Not placed at a step:
Other members. Genes: LV83_03221 (A0A327P491)
